Pathway: Exopolysaccharide biosynthesis - Corynebacterium simulans
KEGG pathway csp00543
Organism: Corynebacterium simulans (Prokaryotes > Bacteria > Actinomycetota > Corynebacterium)
Projected from a reference pathway through KEGG orthologs, so not all of it need apply to this organism.
Class: Metabolism > Glycan biosynthesis and metabolism

Extracellular polysaccharides or exopolysaccharides (EPS) are diverse macromolecules synthesized by microorganisms and secreted into the surrounding environment. Major parts of biofilms for bacterial communities are formed by exopolysaccharides, such as colonic acid, alginate, Psl polysaccharide, poly-N-acetyl-glucosamine and vibrio polysaccharide. Other examples of EPSs include amylovoran and stewartan in plant-pathogenic bacteria, as well as industrially used xanthan.

Genes
* WM42_0288: glycosyl transferase 4 family protein [K02851; EC 2.7.8.33, 2.7.8.35]
* cysE (WM42_1880): serine O-acetyltransferase [K00640; EC 2.3.1.30]
